# Ribosome - Streptomyces glaucescens
KEGG pathway sgu03010
Organism: Streptomyces glaucescens (Prokaryotes > Bacteria > Actinomycetota > Streptomyces)
The steps and any description are KEGG's general ones. This genome's genes are matched to them by orthology.
Class: Genetic Information Processing > Translation

Genes:
rpsA (SGLAU_09030): 30S ribosomal protein S1 [K02945]
rpsB (SGLAU_24245): 30S ribosomal protein S2 [K02967]
rpsC (SGLAU_20160): 30S ribosomal protein S3 [K02982]
rpsD (SGLAU_06060): 30S ribosomal protein S4 [K02986]
rpsE (SGLAU_20215): 30S ribosomal protein S5 [K02988]
SGLAU_16900: 30S ribosomal protein S6 [K02990]
rspG (SGLAU_20080): 30S ribosomal protein S7 [K02992]
rpsH (SGLAU_20200): 30S ribosomal protein S8 [K02994]
rpsI (SGLAU_20300): 30S ribosomal protein S9 [K02996]
rpsJ (SGLAU_20125): 30S ribosomal protein S10 [K02946]
rpsK (SGLAU_20260): 30S ribosomal protein S11 [K02948]
rpsL (SGLAU_20075): 30S ribosomal protein S12 [K02950]
rpsM (SGLAU_20255): 30S ribosomal protein S13 [K02952]
SGLAU_18685: 30S ribosomal protein S14 [K02954]
SGLAU_20195: hypothetical protein [K02954]
SGLAU_24685: 30S ribosomal protein S15 [K02956]
rpsP (SGLAU_24160): 30S ribosomal protein S16 [K02959]
rpsQ (SGLAU_20175): 30S ribosomal protein S17 [K02961]
SGLAU_16890: hypothetical protein [K02963]
SGLAU_18710: hypothetical protein [K02963]
SGLAU_20150: 30S ribosomal protein S19 [K02965]
SGLAU_11670: hypothetical protein [K02968]
rplA (SGLAU_20010): 50S ribosomal protein L1 [K02863]
rplB (SGLAU_20145): 50S ribosomal protein L2 [K02886]
rplC (SGLAU_20130): 50S ribosomal protein L3 [K02906]
rplD (SGLAU_20135): 50S ribosomal protein L4 [K02926]
rplE (SGLAU_20190): 50S ribosomal protein L5 [K02931]
rplF (SGLAU_20205): 50S ribosomal protein L6 [K02933]
SGLAU_20030: 50S ribosomal protein L7/L12 [K02935]
rplI (SGLAU_16885): 50S ribosomal protein L9 [K02939]
rplJ (SGLAU_20025): 50S ribosomal protein L10 [K02864]
rplK (SGLAU_20005): 50S ribosomal protein L11 [K02867]
rplM (SGLAU_20295): 50S ribosomal protein L13 [K02871]
rplN (SGLAU_20180): 50S ribosomal protein L14 [K02874]
rplO (SGLAU_20225): 50S ribosomal protein L15 [K02876]
rplP (SGLAU_20165): 50S ribosomal protein L16 [K02878]
rplQ (SGLAU_20270): 50S ribosomal protein L17 [K02879]
SGLAU_20210: 50S ribosomal protein L18p/L5e [K02881]
rplS (SGLAU_24180): 50S ribosomal protein L19 [K02884]
rplT (SGLAU_06595): 50S ribosomal protein L20 [K02887]
SGLAU_11850: ribosomal protein L21 [K02888]
rplV (SGLAU_20155): 50S ribosomal protein L22 [K02890]
SGLAU_20140: 50S ribosomal protein L23 [K02892]
rplX (SGLAU_20185): 50S ribosomal protein L24 [K02895]
rplY (SGLAU_14240): 50S ribosomal protein L25 [K02897]
SGLAU_11845: 50S ribosomal protein L27 [K02899]
SGLAU_18690: hypothetical protein [K02902]
SGLAU_23975: hypothetical protein [K02902]
SGLAU_20170: hypothetical protein [K02904]
SGLAU_20220: hypothetical protein [K02907]
SGLAU_04290: 50S ribosomal protein L31 [K02909]
SGLAU_22985: hypothetical protein [K02909]
SGLAU_18700: hypothetical protein [K02909]
SGLAU_24020: hypothetical protein [K02911]
SGLAU_28485: hypothetical protein [K02911]
SGLAU_19945: hypothetical protein [K02913]
SGLAU_18695: hypothetical protein [K02913]
SGLAU_06600: hypothetical protein [K02916]
SGLAU_20250: hypothetical protein [K02919]
SGLAU_r05555: 16S ribosomal RNA [K01977]
SGLAU_r24735: 16S ribosomal RNA [K01977]
SGLAU_r13720: 16S ribosomal RNA [K01977]
SGLAU_r07925: 16S ribosomal RNA [K01977]
SGLAU_r19085: 16S ribosomal RNA [K01977]
SGLAU_r16105: 16S ribosomal RNA [K01977]
SGLAU_r16100: 23S ribosomal RNA [K01980]
SGLAU_r13715: 23S ribosomal RNA [K01980]
SGLAU_r24740: 23S ribosomal RNA [K01980]
SGLAU_r19090: 23S ribosomal RNA [K01980]
SGLAU_r05550: 23S ribosomal RNA [K01980]
SGLAU_r07920: 23S ribosomal RNA [K01980]
SGLAU_r07915: 5S ribosomal RNA [K01985]
SGLAU_r19095: 5S ribosomal RNA [K01985]
SGLAU_r16095: 5S ribosomal RNA [K01985]
SGLAU_r24745: 5S ribosomal RNA [K01985]
SGLAU_r13710: 5S ribosomal RNA [K01985]
SGLAU_r05545: 5S ribosomal RNA [K01985]
